L-lysine degradation via saccharopine pathway in Candidatus Pantoea floridensis

Class: Amino-acid degradation. Proteins placed by automatic annotation (unreviewed entries).

Sub-pathway: glutaryl-CoA from L-lysine
Step 6 of 6: dihydrolipoyllysine-residue succinyltransferase (EC 2.3.1.61). Genes: SAMN06273570_0618 (A0A286BPP4)
  N(6)-[(R)-dihydrolipoyl]-L-lysyl-[protein] + succinyl-CoA = N(6)-[(R)-S(8)-succinyldihydrolipoyl]-L-lysyl-[protein] + CoA [RHEA:15213]
